EMBL GEMs Chitinophaga arvensicola DSM 3695: Methylglyoxal Metabolism
Organism: Chitinophaga arvensicola DSM 3695
6 reactions and 7 genes.
The model file names no subsystems; reactions are grouped by the subsystem or pathway that their identifiers have in BiGG, VMH, KEGG or MetaCyc, so a group may be only a fragment of its pathway.

- H+ + D-Lactaldehyde + NADH <=> (R)-Propane-1,2-diol + NAD+ in the cytosol. Lacaldehyde reductase (R-propane-1,2-diol forming) (EC 1.1.1.77), encoded by WP_089896861.1.
- Dihydroxyacetone phosphate => Methylglyoxal + Phosphate in the cytosol. Methylglyoxal synthase (EC 4.2.3.3), encoded by WP_089890536.1 (can also be spontaneous).
- H+ + Methylglyoxal + NADPH => Acetol + NADP+ in the cytosol. Aldose reductase (methylglyoxal) (EC 1.1.1.-), encoded by WP_089896713.1 or WP_089904753.1.
- H+ + Methylglyoxal + NADPH => L-Lactaldehyde + NADP+ in the cytosol. L-Lactaldehyde:NADP+ 1-oxidoreductase (EC 1.2.1.49), encoded by WP_089896714.1.
- Reduced glutathione + Methylglyoxal => (R)-S-Lactoylglutathione in the cytosol. Lactoylglutathione lyase (EC 4.4.1.5), encoded by WP_089889757.1.
- H2O + (R)-S-Lactoylglutathione => Reduced glutathione + H+ + D-Lactate in the cytosol. Hydroxyacylglutathione hydrolase (EC 3.1.2.6), encoded by WP_089889933.1.